Tricarboxylic acid cycle in Maribacter algarum (ex Zhang et al. 2020)

Class: Carbohydrate metabolism. Proteins placed by automatic annotation (unreviewed entries).

Sub-pathway: (S)-malate from fumarate
Step 1 of 1: fumarate hydratase (EC 4.2.1.2). Genes: fumC (FEE95_10950, A0A5S3PQM1)
  (S)-malate = fumarate + H2O [RHEA:12460]

Sub-pathway: oxaloacetate from (S)-malate (quinone route)
Step 1 of 1: malate dehydrogenase (quinone) (EC 1.1.5.4). Genes: mqo (FEE95_00645, A0A5S3PSK4)
  (S)-malate + a quinone = a quinol + oxaloacetate [RHEA:46012]

Sub-pathway: isocitrate from oxaloacetate
Step 1 of 2: citrate synthase (unknown stereospecificity) (EC 2.3.3.16); citrate (Si)-synthase (EC 2.3.3.1). Genes: FEE95_01315 (A0A5S3QJU3)
  oxaloacetate + acetyl-CoA + H2O = citrate + CoA + H(+) [RHEA:16845]
Step 2 of 2: aconitate hydratase (EC 4.2.1.3). Genes: FEE95_20120 (A0A5S3Q8Y3)
  citrate = D-threo-isocitrate [RHEA:10336]

Sub-pathway: succinate from succinyl-CoA (ligase route)
Step 1 of 1: succinate--CoA ligase (ADP-forming) (EC 6.2.1.5); succinate--CoA ligase (GDP-forming) (EC 6.2.1.4). Genes: sucC (FEE95_19465, A0A5S3PGI6), sucD (FEE95_13190, A0A5S3PRX8)
  succinate + ATP + CoA = succinyl-CoA + ADP + phosphate [RHEA:17661]
  GTP + succinate + CoA = succinyl-CoA + GDP + phosphate [RHEA:22120]
